AGORA2 Campylobacter upsaliensis RM3195: Glutathione metabolism
Organism: Campylobacter upsaliensis RM3195
6 reactions and 7 genes.

1. (5-L-Glutamyl)-L-amino-acid 5-glutamyltransferase (cyclizing)
   L-gamma-Glutamyl-L-amino acid <-> 5-oxoprolinate + L-2-Amino acid  (cytosol)
   Genes: WP_004274897.1

2. Alanyl Aminopeptidase (Cys-Gly), EC 3.4.11.1, 3.4.11.2, 3.4.11.23, 3.4.13.-, 3.4.13.18
   L-cysteinylglycine + H2O -> L-cysteine + Glycine  (cytosol)
   Genes: CUP_RS00440 or CUP_RS00290 or CUP_RS05330 or CUP_RS04015 or CUP_RS04015

3. Glutathione Synthetase, EC 6.3.2.3
   ATP + gamma-L-Glutamyl-L-cysteine + Glycine -> ADP + Reduced glutathione + H+ + phosphate  (cytosol)
   Genes: CUP_RS05970

4. Gamma-glutamyltransferase, EC 2.3.2.2
   L-cysteinylglycine + L-glutamate -> Reduced glutathione + H2O  (cytosol)

5. trypanothione:hydroperoxide oxidoreductase
   N1,N8-Bis(glutathionyl)spermidine + Hydroperoxide <-> H2O + ROH + Trypanothione disulfide  (cytosol)
   Genes: WP_004275871.1

6. (5-L-Glutamyl)-L-Amino-Acid 5-Glutamyltransferase (Cyclizing), EC 2.3.2.4
   gamma-L-Glutamyl-L-cysteine -> 5-oxoprolinate + L-cysteine  (cytosol)
   Genes: WP_004274897.1

Genes: WP_004274897.1, CUP_RS00440, CUP_RS00290, CUP_RS05330, CUP_RS04015, CUP_RS05970, WP_004275871.1